Organism: Cicer arietinum

Inferred computationally, by protein orthology, from the curated rice pathway; names of forms and residue numbers follow that pathway's proteins.

Steps (the source gives no order; links and order are inferred where one step's product is used by another), forming a cycle whose starting point here is arbitrary:

Step 1: Arsenite export Lsi2
arsenite(3-) [cytosol] → arsenite(3-) [extracellular region]
Enzyme or catalyst: Ca_20093 [plasma membrane], arsenite transmembrane transporter activity
Followed by: step 2, step 3

Step 2: Arsenite import by aquaporins
arsenite(3-) [extracellular region] → arsenite(3-) [cytosol]
Enzyme or catalyst: Aquaporins [plasma membrane], arsenite transmembrane transporter activity
Where:
  Aquaporins = any of Homologues of Lsi1, Homologues of NIP3;1, Homologues of NIP3;2
  Homologues of Lsi1 = any of Ca_00436, Ca_08630, Ca_22848, Ca_00434, Ca_00435, Ca_00437, Ca_08631, Ca_08632, Ca_22925
  Homologues of NIP3;1 = any of Ca_02921, Ca_04355
  Homologues of NIP3;2 = any of Ca_12039, Ca_12502, Ca_04707, Ca_02533, Ca_08491, Ca_10319, Ca_02435, Ca_14568, Ca_05754
Followed by: step 1

Step 3: Arsenite import by NRAMP1
arsenite(3-) [extracellular region] → arsenite(3-) [cytosol]
Enzyme or catalyst: Ca_02923 [plasma membrane], arsenite transmembrane transporter activity
Followed by: step 1

Step 4: Arsenate import by PT8
arsenate [extracellular region] → arsenate [cytosol]
Enzyme or catalyst: Homologues of PT8 [plasma membrane], arsenate ion transmembrane transporter activity
Where:
  arsenate = arsenic acid
  Homologues of PT8 = any of Ca_07753, Ca_12222, Ca_13086, Ca_12225, Ca_19239, Ca_12086, Ca_23165, Ca_12085

Step 5: Arsenate import by PT1
arsenate [extracellular region] → arsenate [cytosol]
Enzyme or catalyst: Homologues of PT8 [plasma membrane], arsenate ion transmembrane transporter activity

Step 6: DMAA import
DMAA [extracellular region] → DMAA [cytosol]
Enzyme or catalyst: Homologues of Lsi1 [plasma membrane], obsolete inorganic molecular entity transmembrane transporter activity
Where:
  DMAA = dimethylarsinic acid

Step 7: MMAA import
MMAA [extracellular region] → MMAA [cytosol]
Where:
  MMAA = methylarsonic acid

Step 8: Arsenate import by PT4
arsenate [extracellular region] → arsenate [cytosol]
Enzyme or catalyst: Homologues of PT8 [plasma membrane], arsenate ion transmembrane transporter activity

Participating genes (30): Ca_00434, Ca_00435, Ca_00436, Ca_00437, Ca_02435, Ca_02533, Ca_02921, Ca_02923, Ca_04355, Ca_04707, Ca_05754, Ca_07753, Ca_08491, Ca_08630, Ca_08631, Ca_08632, Ca_10319, Ca_12039, Ca_12085, Ca_12086, Ca_12222, Ca_12225, Ca_12502, Ca_13086, Ca_14568, Ca_19239, Ca_20093, Ca_22848, Ca_22925, Ca_23165

Name of the pathway: Arsenic uptake and detoxification
Plant Reactome R-CAR-9618218; GO: arsenate ion transmembrane transport (GO:1901684)

Parent pathway: Response to heavy metals